Organism: Poecilia formosa. Proteins placed by automatic annotation (unreviewed entries).

Member: cholesterol monooxygenase (side-chain-cleaving) (EC 1.14.15.6). Genes: ENSPFOG00000006301.1 (A0A087XKK2)
  6 reduced [adrenodoxin] + cholesterol + 3 O2 + 6 H(+) = 4-methylpentanal + pregnenolone + 6 oxidized [adrenodoxin] + 4 H2O [RHEA:35739]

Pathway: C21-steroid hormone metabolism (lipid metabolism) in Poecilia formosa.
